# Nucleotide metabolism > pyrimidines > de novo biosynthesis > CTP synthetase

Organism: Calamus simplicifolius
Source: MapMan bin assignment (PLAZA 5.0)

Genes assigned to this bin (5):
CALSI_Maker00000783, CALSI_Maker00006608, CALSI_Maker00025705, CALSI_Maker00045876, CALSI_Maker00048688

Identifier: 6.2.1.6
Parent bin: Nucleotide metabolism > pyrimidines > de novo biosynthesis
